Organism: Candidatus Desulfobacillus denitrificans, genome GCA_017347485.1 (Betaproteobacteria); 3 of 4 orthologous groups of one pathway present.

- ProB, Glutamate 5-kinase (COG0263; EC 2.7.2.11): DSYM_06960 (BBO19997.1, 371 aa)
  L-glutamate + ATP = L-glutamyl 5-phosphate + ADP
- ProA, Gamma-glutamyl phosphate reductase (COG0014; EC 1.2.1.41): DSYM_03840 (BBO19685.1, 425 aa)
  L-glutamate 5-semialdehyde + phosphate + NADP(+) = L-glutamyl 5-phosphate + NADPH + H(+)
- ProC, Pyrroline-5-carboxylate reductase (COG0345; EC 1.5.1.2): DSYM_28650 (BBO22166.1, 270 aa)
  (1) L-proline + NAD(+) = (S)-1-pyrroline-5-carboxylate + NADH + 2 H(+). (2) L-proline + NADP(+) = (S)-1-pyrroline-5-carboxylate + NADPH + 2 H(+)
Not found in this genome: OCDMu (COG2423)

Pathway or system: Proline biosynthesis.
